Terpenoid backbone biosynthesis - Thermosynechococcus sichuanensis
KEGG pathway tsq00900
Organism: Thermosynechococcus sichuanensis (Prokaryotes > Bacteria > Cyanobacteriota > Thermosynechococcus)
Genes are placed on KEGG's reference pathway by orthology. The organism may not use every step.
Only part of this genome's gene assignments is listed here.
Class: Metabolism > Metabolism of terpenoids and polyketides

Terpenoids, also known as isoprenoids, are a large class of natural products consisting of isoprene (C5) units. There are two biosynthetic pathways, the mevalonate pathway and the non-mevalonate pathway or the MEP/DOXP pathway, for the terpenoid building blocks: isopentenyl diphosphate (IPP) and dimethylallyl diphosphate (DMAPP). The action of prenyltransferases then generates higher-order building blocks: geranyl diphosphate (GPP), farsenyl diphosphate (FPP), and geranylgeranyl diphosphate (GGPP), which are the precursors of monoterpenoids (C10), sesquiterpenoids (C15), and diterpenoids (C20), respectively. Condensation of these building blocks gives rise to the precursors of sterols (C30) and carotenoids (C40). The MEP/DOXP pathway is absent in higher animals and fungi, but in green plants the MEP/DOXP and mevalonate pathways co-exist in separate cellular compartments. The MEP/DOXP pathway, operating in the plastids, is responsible for the formation of essential oil monoterpenes and linalyl acetate, some sesquiterpenes, diterpenes, and carotenoids and phytol. The mevalonate pathway, operating in the cytosol, gives rise to triterpenes, sterols, and most sesquiterpenes.

C5 isoprenoid biosynthesis, non-mevalonate pathway (module M00096, complete in this genome):
Step 1: D-Glyceraldehyde 3-phosphate + Pyruvate <=> 1-Deoxy-D-xylulose 5-phosphate. Pyruvate + D-Glyceraldehyde 3-phosphate <=> 1-Deoxy-D-xylulose 5-phosphate + CO2 (R05636, EC 2.2.1.7). Catalysed by 1-deoxy-D-xylulose-5-phosphate synthase: D3A95_00680.
Step 2: 1-Deoxy-D-xylulose 5-phosphate => 2-C-Methyl-D-erythritol 4-phosphate. Reaction R05688.
Step 3: 2-C-Methyl-D-erythritol 4-phosphate => 4-(Cytidine 5'-diphospho)-2-C-methyl-D-erythritol. 2-C-Methyl-D-erythritol 4-phosphate + CTP <=> 4-(Cytidine 5'-diphospho)-2-C-methyl-D-erythritol + Diphosphate (R05633, EC 2.7.7.60). Catalysed by 2-C-methyl-D-erythritol 4-phosphate cytidylyltransferase: D3A95_05235.
Step 4: 4-(Cytidine 5'-diphospho)-2-C-methyl-D-erythritol => 2-Phospho-4-(cytidine 5'-diphospho)-2-C-methyl-D-erythritol. Reaction R05634.
Step 5: 2-Phospho-4-(cytidine 5'-diphospho)-2-C-methyl-D-erythritol => 2-C-Methyl-D-erythritol 2,4-cyclodiphosphate. Reaction R05637.
Step 6: 2-C-Methyl-D-erythritol 2,4-cyclodiphosphate => 1-Hydroxy-2-methyl-2-butenyl 4-diphosphate. 2-C-Methyl-D-erythritol 2,4-cyclodiphosphate + 2 Reduced ferredoxin <=> 1-Hydroxy-2-methyl-2-butenyl 4-diphosphate + H2O + 2 Oxidized ferredoxin (R08689, EC 1.17.7.1). Catalysed by (E)-4-hydroxy-3-methylbut-2-enyl-diphosphate synthase: ispG (D3A95_05485). Alternatively: 1-Hydroxy-2-methyl-2-butenyl 4-diphosphate + H2O + Oxidized flavodoxin <=> 2-C-Methyl-D-erythritol 2,4-cyclodiphosphate + Reduced flavodoxin (R10859, EC 1.17.7.3). Catalysed by (E)-4-hydroxy-3-methylbut-2-enyl-diphosphate synthase: ispG.
Step 7: 1-Hydroxy-2-methyl-2-butenyl 4-diphosphate => Isopentenyl diphosphate. Reaction R05884.
Step 8: Isopentenyl diphosphate <=> Dimethylallyl diphosphate (R01123, EC 5.3.3.2). Catalysed by isopentenyl-diphosphate Delta-isomerase: fni (D3A95_12955).

Further reactions:
- Geranyl diphosphate => all-trans-Nonaprenyl diphosphate. Geranyl diphosphate + 7 Isopentenyl diphosphate <=> all-trans-Nonaprenyl diphosphate + 7 Diphosphate (R09250, EC 2.5.1.84). Catalysed by all-trans-nonaprenyl-diphosphate synthase: sds (D3A95_10280).
- trans,trans-Farnesyl diphosphate => di-trans,poly-cis-Undecaprenyl diphosphate. trans,trans-Farnesyl diphosphate + 8 Isopentenyl diphosphate <=> di-trans,poly-cis-Undecaprenyl diphosphate + 8 Diphosphate (R06447, EC 2.5.1.31). Catalysed by undecaprenyl diphosphate synthase: uppS (D3A95_10310).
- Geranylgeranyl diphosphate => Phytyl diphosphate. Geranylgeranyl diphosphate + 3 H+ + 3 NADPH <=> Phytyl diphosphate + 3 NADP+ (R02063, EC 1.3.1.83). Catalysed by geranylgeranyl diphosphate/geranylgeranyl-bacteriochlorophyllide a reductase: chlP (D3A95_11385).
- Geranylgeranyl diphosphate => all-trans-Nonaprenyl diphosphate. Geranylgeranyl diphosphate + 5 Isopentenyl diphosphate <=> all-trans-Nonaprenyl diphosphate + 5 Diphosphate (R09251, EC 2.5.1.85). Catalysed by all-trans-nonaprenyl-diphosphate synthase: sds.

Modules complete in this genome:
- C5 isoprenoid biosynthesis, non-mevalonate pathway (M00096)
